Organism: Daucus carota subsp. Sativus
Source: CarrotCyc enzyme list, placed on PMN pathways by enzyme name (computationally predicted pathway/genome database)

Reaction steps:
1. D-ribulose 5-phosphate => aldehydo-D-arabinose 5-phosphate (EC 5.3.1.13)
   enzyme: D-arabinose 5-phosphate isomerase, encoded by DCAR_014267, DCAR_010071
2. aldehydo-D-arabinose 5-phosphate <=> D-arabinofuranose 5-phosphate (spontaneous)
3. D-arabinofuranose 5-phosphate + H2O + phosphoenolpyruvate => 3-deoxy-D-manno-octulosonate 8-phosphate + phosphate (EC 2.5.1.55)
   enzyme: 3-deoxy-D-manno-octulosonate 8-phosphate synthase, encoded by DCAR_013716, DCAR_016846
4. 3-deoxy-D-manno-octulosonate 8-phosphate + H2O => 3-deoxy-α-D-manno-2-octulosonate + phosphate (EC 3.1.3.45)
   no enzyme is linked to this step in the database
5. 3-deoxy-α-D-manno-2-octulosonate + CTP => CMP-3-deoxy-β-D-manno-octulosonate + diphosphate (EC 2.7.7.38)
   enzyme: 3-deoxy-manno-octulosonate cytidylyltransferase, encoded by DCAR_013098, DCAR_014380

Genes (6): DCAR_014267, DCAR_010071, DCAR_013716, DCAR_016846, DCAR_013098, DCAR_014380

The pathway described above is: CMP-3-deoxy-D-manno-octulosonate biosynthesis

Identifier: PWY-1269
Synonyms: CMP-Kdo biosynthesis I
Pathway class: CMP-3-deoxy-D-manno-octulosonate Biosynthesis
Linked pathways: CMP-3-deoxy-β-D-manno-octulosonate -> Kdo transfer to lipid IVA I
Evidence in the reference record: experimental

Summary (from the reference record of this pathway):
This pathway is almost identical to CMP-KDO biosynthesis II (from D-arabinose 5-phosphate), were it not for the first step (D-arabinose 5-phosphate ← D-ribulose 5-phosphate) which has not been shown to exist in plants yet. The existence of a potential arabinose 5-phosphate isomerase has however been postulated, and a gene sharing sequence homology with the E. coli gene (kdsD) encoding this enzyme has been brought forward [PMID 15070398].
